UMP biosynthesis via salvage pathway in Okeania hirsuta

Class: Pyrimidine metabolism. Proteins placed by automatic annotation (unreviewed entries).

Sub-pathway: UMP from uracil
Step 1 of 1: uracil phosphoribosyltransferase (EC 2.4.2.9). Genes: upp (D5R40_14545, A0A3N6PA03), upp (D5R40_11070, A0A3N6R1D2)
  UMP + diphosphate = 5-phospho-alpha-D-ribose 1-diphosphate + uracil [RHEA:13017]
